Pathway: Terpenoid backbone biosynthesis - Methanonatronarchaeum sp. AMET-Sl
KEGG pathway meae00900
Organism: Methanonatronarchaeum sp. AMET-Sl (Prokaryotes > Archaea > Methanobacteriota > Methanonatronarchaeum)
Genes are placed on KEGG's reference pathway by orthology. The organism may not use every step.
Class: Metabolism > Metabolism of terpenoids and polyketides

C10-C20 isoprenoid biosynthesis, bacteria (module M00364, complete in this genome)
Step 1: Dimethylallyl diphosphate + Isopentenyl diphosphate => Geranyl diphosphate. Dimethylallyl diphosphate + Isopentenyl diphosphate <=> Diphosphate + Geranyl diphosphate (R01658, EC 2.5.1.1). Catalysed by geranylgeranyl diphosphate synthase, type I: QEN48_02295.
Step 2: Geranyl diphosphate + Isopentenyl diphosphate => trans,trans-Farnesyl diphosphate. Geranyl diphosphate + Isopentenyl diphosphate <=> Diphosphate + trans,trans-Farnesyl diphosphate (R02003, EC 2.5.1.10). Catalysed by geranylgeranyl diphosphate synthase, type I: QEN48_02295.
Step 3: trans,trans-Farnesyl diphosphate + Isopentenyl diphosphate => Geranylgeranyl diphosphate. trans,trans-Farnesyl diphosphate + Isopentenyl diphosphate <=> Diphosphate + Geranylgeranyl diphosphate (R02061, EC 2.5.1.29). Catalysed by geranylgeranyl diphosphate synthase, type I: QEN48_02295.

C5 isoprenoid biosynthesis, mevalonate pathway, archaea (module M00849, partly present)
Step 1: Acetyl-CoA <=> Acetoacetyl-CoA. 2 Acetyl-CoA <=> CoA + Acetoacetyl-CoA (R00238, EC 2.3.1.9). Catalysed by acetyl-CoA C-acetyltransferase: QEN48_02945, QEN48_04775.
Step 2: Acetoacetyl-CoA + Acetyl-CoA => (S)-3-Hydroxy-3-methylglutaryl-CoA. (S)-3-Hydroxy-3-methylglutaryl-CoA + CoA <=> Acetyl-CoA + H2O + Acetoacetyl-CoA (R01978, EC 2.3.3.10). Catalysed by hydroxymethylglutaryl-CoA synthase: QEN48_04780.
Step 3: (S)-3-Hydroxy-3-methylglutaryl-CoA => (R)-Mevalonate. Reaction R02082 or R02081. No gene is listed for this step.
Step 4: (R)-Mevalonate => (R)-5-Phosphomevalonate. ATP + (R)-Mevalonate <=> ADP + (R)-5-Phosphomevalonate (R02245, EC 2.7.1.36). Catalysed by mevalonate kinase: mvk (QEN48_07365).
Step 5: (R)-5-Phosphomevalonate => trans-Anhydromevalonate 5-phosphate. (R)-5-Phosphomevalonate <=> trans-Anhydromevalonate 5-phosphate + H2O (R12894, EC 4.2.1.182). Catalysed by phosphomecalonate degydratase small subunit: QEN48_05810; phosphomecalonate degydratase large subunit: QEN48_05815.
Step 6: trans-Anhydromevalonate 5-phosphate => Isopentenyl phosphate. trans-Anhydromevalonate 5-phosphate <=> Isopentenyl phosphate + CO2 (R12895, EC 4.1.1.126). Catalysed by flavin prenyltransferase: QEN48_05825; anhydromevalonate phosphate decarboxylase: QEN48_05820.
Step 7: From the product of step 3: (R)-Mevalonate => (R)-Mevalonate 3-phosphate. Reaction R10779. No gene is listed for this step.
Step 8: (R)-Mevalonate 3-phosphate => (R)-Mevalonate 3,5-bisphosphate. Reaction R10780. No gene is listed for this step.
Step 9: (R)-Mevalonate 3,5-bisphosphate => Isopentenyl phosphate. Reaction R10781. No gene is listed for this step.
Step 10: Isopentenyl phosphate => Isopentenyl diphosphate. ATP + Isopentenyl phosphate <=> ADP + Isopentenyl diphosphate (R10093, EC 2.7.4.26). Catalysed by isopentenyl phosphate kinase: QEN48_07360.
Step 11: Isopentenyl diphosphate <=> Dimethylallyl diphosphate (R01123, EC 5.3.3.2). Catalysed by isopentenyl-diphosphate Delta-isomerase: fni (QEN48_07355).

Further reactions
- trans,trans-Farnesyl diphosphate => di-trans,poly-cis-Undecaprenyl diphosphate. trans,trans-Farnesyl diphosphate + 8 Isopentenyl diphosphate <=> di-trans,poly-cis-Undecaprenyl diphosphate + 8 Diphosphate (R06447, EC 2.5.1.31). Catalysed by undecaprenyl diphosphate synthase: QEN48_04305.
- Geranylgeranyl diphosphate => tritrans,heptacis-Undecaprenyl diphosphate. Geranylgeranyl diphosphate + 7 Isopentenyl diphosphate <=> 7 Diphosphate + tritrans,heptacis-Undecaprenyl diphosphate (R09730, EC 2.5.1.89). Catalysed by tritrans,polycis-undecaprenyl-diphosphate synthase [geranylgeranyl-diphosphate specific]: uppS (QEN48_01600).

Modules complete in this genome
- C10-C20 isoprenoid biosynthesis, bacteria (M00364)
- C10-C20 isoprenoid biosynthesis, archaea (M00365)
